Lipoprotein biosynthesis (N-acyl transfer) in Atlantibacter hermannii NBRC 105704

Class: Protein modification. Proteins placed by automatic annotation (unreviewed entries).

Member: apolipoprotein N-acyltransferase (EC 2.3.1.269). Genes: lnt (EH105704_06_00580, H5V356)
  N-terminal S-1,2-diacyl-sn-glyceryl-L-cysteinyl-[lipoprotein] + a glycerophospholipid = N-acyl-S-1,2-diacyl-sn-glyceryl-L-cysteinyl-[lipoprotein] + a 2-acyl-sn-glycero-3-phospholipid + H(+) [RHEA:48228]
